Organism: Mimulus guttatus
Source: MguttatusCyc enzyme list, placed on PMN pathways by enzyme name (computationally predicted pathway/genome database)

Steps:
1. castasterone + 3'-phosphoadenylyl-sulfate => a castasterone-sulfate + adenosine 3',5'-bisphosphate (EC 2.8.2)
   no enzyme is linked to this step in the database
2. brassinolide + 3'-phosphoadenylyl-sulfate => a brassinolide sulfate + adenosine 3',5'-bisphosphate (EC 2.8.2)
   no enzyme is linked to this step in the database
3. brassinolide + UDP-α-D-glucose => brassinolide-23-O-glucoside + UDP + H+ (EC 2.4.1)
   no enzyme is linked to this step in the database
4. castasterone + UDP-α-D-glucose => castasterone-23-O-glucoside + UDP + H+ (EC 2.4.1)
   no enzyme is linked to this step in the database
5. brassinolide + dioxygen + a reduced two electron carrier => 26-hydroxybrassinolide + H2O + an oxidized electron carrier
   enzyme: brassinolide C-26 hydroxylase, encoded by Migut.E00248, Migut.E00251, Migut.E00247, Migut.N00502, Migut.I00807, Migut.D01051
6. castasterone + dioxygen + a reduced two electron carrier => 26-hydroxycastasterone + H2O + an oxidized electron carrier (EC 1.14.14)
   enzyme: castasterone C-26 hydroxylase, encoded by Migut.E00248, Migut.E00251, Migut.E00247, Migut.N00502, Migut.I00807, Migut.D01051

Genes (6): Migut.E00248, Migut.E00251, Migut.E00247, Migut.N00502, Migut.I00807, Migut.D01051

This is the pathway brassinosteroids inactivation

Identifier: PWY-6546
Pathway class: Metabolite Inactivation; Metabolic Clusters; Plant Hormone Degradation
Linked pathways: brassinolide -> brassinosteroid biosynthesis II -> brassinosteroid biosynthesis I; castasterone -> brassinosteroid biosynthesis II -> brassinosteroid biosynthesis I
Evidence in the reference record: experimental
References: PMID 14605216, 16214889

Summary (from the reference record of this pathway):
Brassinosteroids (BR) are growth-promoting plant hormones. Brassinolide is the most active BR, whereas 26-hydroxybrassinolide is an inactive hormone [PMID 14605216]. Two CYP450s have been identified in Arabidopsis to inactivate BR, however via different biochemical mechanisms. CYP734A1 (previously called CYP72B1) was shown, biochemically and genetically, to be a C-26 hydroxylase that inactivates BR by converting brassinolide and castasteron to 26-hydroxybrassinolide and 26-hydroxycastasterone, respectively [PMID 14605216]. CYP72C1 is a homolog of CYP734A1. Although metabolite analysis of CYP72C1 over-expression mutant indicated that brassinolide, castasterone, 6-deoxocastasterone, 3-dehydro-6-deoxoteasterone, 6-deoxotyphasterol and typhasterol are all potential substrates of CYP72C1, no corresponding C-26 hydroxylation products was found [PMID 15773851]. The mode of action for CYP72C1 is unclear. In addition to 26-hydroxylation, BR may be inactivated by 23-O-glucosulation. Over-expression of the Arabidopsis UDP-glucosyltransferase UGT73C5 in Arabidopsis plants led to BR-deficient phenotypes. Feeding the UGT73C5-overexpressing plants with castasterone (CS) and brassinolide (BL) caused a two orders of magnitude increase of 23-O-glucosides of CS and BL. The results suggested a role of glucosylation by UGT73C5 in BR homeostasis [PMID 16214889]. A brassinosteroid sulfotransferase activity was also found in Arabidopsis which indicating another possible route of BR-inactivation [PMID 17039368].
